# Pentose phosphate pathway - Bufo bufo (common toad)
KEGG pathway bbuf00030
Organism: Bufo bufo (common toad) (Eukaryotes > Animals > Amphibians > Anura)
Derived from the reference map by orthology, which does not show that the pathway is active here.
Class: Metabolism > Carbohydrate metabolism

Pentose phosphate pathway (Pentose phosphate cycle) (module M00004, complete in this genome):
1) beta-D-Glucose 6-phosphate => D-Glucono-1,5-lactone 6-phosphate. beta-D-Glucose 6-phosphate + NADP+ <=> D-Glucono-1,5-lactone 6-phosphate + NADPH + H+ (R02736, EC 1.1.1.363, 1.1.1.49). Catalysed by glucose-6-phosphate 1-dehydrogenase: G6PD (121009139); hexose-6-phosphate dehydrogenase: H6PD (120997302). Alternatively: beta-D-Glucose 6-phosphate + NAD+ <=> D-Glucono-1,5-lactone 6-phosphate + NADH + H+ (R10907, EC 1.1.1.363). Catalysed by glucose-6-phosphate 1-dehydrogenase: G6PD.
2) D-Glucono-1,5-lactone 6-phosphate => 6-Phospho-D-gluconate. D-Glucono-1,5-lactone 6-phosphate + H2O <=> 6-Phospho-D-gluconate (R02035, EC 3.1.1.31). Catalysed by 6-phosphogluconolactonase: PGLS (120986210); hexose-6-phosphate dehydrogenase: H6PD.
3) 6-Phospho-D-gluconate => D-Ribulose 5-phosphate. 6-Phospho-D-gluconate + NADP+ <=> D-Ribulose 5-phosphate + CO2 + NADPH + H+ (R01528, EC 1.1.1.44). Catalysed by 6-phosphogluconate dehydrogenase: PGD (120999718). Alternatively: 6-Phospho-D-gluconate + NAD+ <=> D-Ribulose 5-phosphate + CO2 + NADH + H+ (R10221, EC 1.1.1.343). Catalysed by 6-phosphogluconate dehydrogenase: PGD.
4) D-Ribulose 5-phosphate <=> D-Xylulose 5-phosphate (R01529, EC 5.1.3.1). Catalysed by ribulose-phosphate 3-epimerase: RPE (121009060).
5) From the product of step 3: D-Ribulose 5-phosphate <=> D-Ribose 5-phosphate. D-Ribose 5-phosphate <=> D-Ribulose 5-phosphate (R01056, EC 5.3.1.6). Catalysed by ribose 5-phosphate isomerase A: RPIA (120990445).
6) D-Ribose 5-phosphate + D-Xylulose 5-phosphate <=> Sedoheptulose 7-phosphate + D-Glyceraldehyde 3-phosphate. Sedoheptulose 7-phosphate + D-Glyceraldehyde 3-phosphate <=> D-Ribose 5-phosphate + D-Xylulose 5-phosphate (R01641, EC 2.2.1.1). Catalysed by transketolase: TKT (120978489), TKTL1 (121009590).
7) Sedoheptulose 7-phosphate + D-Glyceraldehyde 3-phosphate <=> D-Erythrose 4-phosphate + D-Fructose 6-phosphate (R08575, EC 2.2.1.2). Catalysed by transaldolase: TALDO1 (120981008).
8) D-Erythrose 4-phosphate + D-Xylulose 5-phosphate <=> D-Fructose 6-phosphate + D-Glyceraldehyde 3-phosphate. D-Fructose 6-phosphate + D-Glyceraldehyde 3-phosphate <=> D-Erythrose 4-phosphate + D-Xylulose 5-phosphate (R01067, EC 2.2.1.1). Catalysed by transketolase: TKT, TKTL1.
9) D-Fructose 6-phosphate <=> alpha-D-Glucose 6-phosphate. alpha-D-Glucose 6-phosphate <=> D-Fructose 6-phosphate (R13199, EC 5.3.1.9). Catalysed by glucose-6-phosphate isomerase: GPI (120980371).
10) alpha-D-Glucose 6-phosphate <=> beta-D-Glucose 6-phosphate (R02739, EC 5.3.1.9). Catalysed by glucose-6-phosphate isomerase: GPI.

Further reactions:
* D-Fructose 6-phosphate => D-Fructose 1,6-bisphosphate. ATP + D-Fructose 6-phosphate <=> ADP + D-Fructose 1,6-bisphosphate (R00756, EC 2.7.1.11). Catalysed by 6-phosphofructokinase 1: 120996147, PFKP (121002790), PFKL (121007425).
* D-Fructose 1,6-bisphosphate <=> D-Glyceraldehyde 3-phosphate. D-Fructose 1,6-bisphosphate <=> Glycerone phosphate + D-Glyceraldehyde 3-phosphate (R01068, EC 4.1.2.13). Catalysed by fructose-bisphosphate aldolase, class I: ALDOC (120994693), ALDOB (121004124), ALDOA (121007439).
* D-Ribose 5-phosphate <=> 5-Phospho-alpha-D-ribose 1-diphosphate. ATP + D-Ribose 5-phosphate <=> AMP + 5-Phospho-alpha-D-ribose 1-diphosphate (R01049, EC 2.7.6.1). Catalysed by ribose-phosphate pyrophosphokinase: PRPS1 (120977668), PRPS2 (120995639).
* D-Fructose 1,6-bisphosphate => D-Fructose 6-phosphate. D-Fructose 1,6-bisphosphate + H2O <=> D-Fructose 6-phosphate + Orthophosphate (R00762, EC 3.1.3.11). Catalysed by fructose-1,6-bisphosphatase I: 120989102, 120989103.
* alpha-D-Glucose 6-phosphate <=> beta-D-Fructose 6-phosphate (R02740, EC 5.3.1.9). Catalysed by glucose-6-phosphate isomerase: GPI.
* D-Gluconic acid => 6-Phospho-D-gluconate. ATP + D-Gluconic acid <=> ADP + 6-Phospho-D-gluconate (R01737, EC 2.7.1.12). Catalysed by gluconokinase: IDNK (120989126).
* D-Glycerate => 2-Phospho-D-glycerate. D-Glycerate + ATP <=> 2-Phospho-D-glycerate + ADP (R08572, EC 2.7.1.165). Catalysed by glycerate 2-kinase: GLYCTK (120978974).
* D-Glucono-1,5-lactone => D-Gluconic acid. D-Glucono-1,5-lactone + H2O <=> D-Gluconic acid (R01519, EC 3.1.1.17). Catalysed by gluconolactonase: 120995753, 120995755.
* D-Ribose <=> D-Ribose 5-phosphate. ATP + D-Ribose <=> ADP + D-Ribose 5-phosphate (R01051, EC 2.7.1.15). Catalysed by ribokinase: RBKS (120999651).
* alpha-D-Ribose 1-phosphate <=> D-Ribose 5-phosphate (R01057, EC 5.4.2.2, 5.4.2.7). Catalysed by phosphoglucomutase: PGM1 (120978527); phosphoglucomutase / phosphopentomutase: PGM2 (120990280).
* Sedoheptulose => Sedoheptulose 7-phosphate. ATP + Sedoheptulose <=> ADP + Sedoheptulose 7-phosphate (R01844, EC 2.7.1.14). Catalysed by sedoheptulokinase: SHPK (120994634).
* 2-Deoxy-D-ribose 1-phosphate <=> 2-Deoxy-D-ribose 5-phosphate (R02749, EC 5.4.2.7). Catalysed by phosphoglucomutase / phosphopentomutase: PGM2.
* 2-Deoxy-D-ribose 5-phosphate <=> D-Glyceraldehyde 3-phosphate. 2-Deoxy-D-ribose 5-phosphate <=> D-Glyceraldehyde 3-phosphate + Acetaldehyde (R01066, EC 4.1.2.4). Catalysed by deoxyribose-phosphate aldolase: DERA (121003415).
* Deoxyribose <=> 2-Deoxy-D-ribose 5-phosphate. 2-Deoxy-D-ribose 5-phosphate + ADP <=> Deoxyribose + ATP (R02750, EC 2.7.1.15). Catalysed by ribokinase: RBKS.

Modules complete in this genome:
* Pentose phosphate pathway (Pentose phosphate cycle) (M00004)
* PRPP biosynthesis, ribose-5P => PRPP (M00005)
* Pentose phosphate pathway, oxidative phase, glucose-6P => ribulose-5P (M00006)
* Pentose phosphate pathway, non-oxidative phase, fructose-6P => ribose-5P (M00007)
